# Phenylalanine metabolism - Halorientalis sp. IM1011
KEGG pathway hali00360
Organism: Halorientalis sp. IM1011 (Prokaryotes > Archaea > Methanobacteriota > Halorientalis)
The steps and any description are KEGG's general ones. This genome's genes are matched to them by orthology.
Class: Metabolism > Amino acid metabolism

[Reactions]
(3S)-3-Hydroxyadipyl-CoA => 3-Oxoadipyl-CoA. (3S)-3-Hydroxyadipyl-CoA + NAD+ <=> 3-Oxoadipyl-CoA + NADH + H+ (R06941, EC 1.1.1.157). Catalysed by 3-hydroxybutyryl-CoA dehydrogenase: BV210_01400, BV210_16895.
Phenylpyruvate <=> L-Phenylalanine. L-Phenylalanine + 2-Oxoglutarate <=> Phenylpyruvate + L-Glutamate (R00694, EC 2.6.1.1, 2.6.1.9). Catalysed by aspartate aminotransferase: BV210_02720, BV210_03325; histidinol-phosphate aminotransferase: BV210_00225.
2-Phenylacetamide => Phenylacetic acid. 2-Phenylacetamide + H2O <=> Phenylacetic acid + Ammonia (R02540, EC 3.5.1.4). Catalysed by amidase: BV210_03665.
L-Phenylalanine => 2-Phenylacetamide. L-Phenylalanine + Oxygen <=> 2-Phenylacetamide + CO2 (R00698, EC 1.11.1.21). Catalysed by catalase-peroxidase: BV210_08845.
